Gut microbiome atlas model msp_0533: Purine metabolism
Organism: unclassified Roseburia (metagenomic species pangenome msp_0533)
73 reactions.
The model file names no subsystems; reactions are grouped by the subsystem or pathway that their identifiers have in BiGG, VMH, KEGG or MetaCyc, so a group may be only a fragment of its pathway.

1. ATP phosphohydrolase (protein-secreting) (rxn00062), EC 3.6.1.3, 3.6.1.5, 3.6.1.8, 3.6.1.15, 3.6.3.1, 3.6.3.2, 3.6.3.3, 3.6.3.4, 3.6.3.5, 3.6.3.6, 3.6.3.7, 3.6.3.8, 3.6.3.9, 3.6.3.10, 3.6.3.11, 3.6.3.12, 3.6.3.14, 3.6.3.15, 3.6.3.16, 3.6.3.17, 3.6.3.18, 3.6.3.19, 3.6.3.20, 3.6.3.21, 3.6.3.22, 3.6.3.23, 3.6.3.24, 3.6.3.25, 3.6.3.26, 3.6.3.27, 3.6.3.28, 3.6.3.29, 3.6.3.30, 3.6.3.31, 3.6.3.32, 3.6.3.33, 3.6.3.34, 3.6.3.35, 3.6.3.36, 3.6.3.37, 3.6.3.38, 3.6.3.39, 3.6.3.40, 3.6.3.41, 3.6.3.42, 3.6.3.43, 3.6.3.44, 3.6.3.46, 3.6.3.47, 3.6.3.48, 3.6.3.49, 3.6.3.50, 3.6.3.51, 3.6.3.52, 3.6.3.53, 3.6.4.1, 3.6.4.2, 3.6.4.3, 3.6.4.4, 3.6.4.5, 3.6.4.6, 3.6.4.7, 3.6.4.8, 3.6.4.9, 3.6.4.10, 3.6.4.11, 3.6.1.-
   H2O + ATP → ADP + Phosphate + H+  (cytosol)

2. ATP pyrophosphate-lyase (cyclizing) (rxn00065), EC 4.6.1.1
   ATP → PPi + cAMP  (cytosol)

3. Adenosine 3',5'-phosphate 5'-nucleotidohydrolase (rxn00140), EC 3.1.4.17
   H2O + cAMP → AMP  (cytosol)

4. ATP:AMP phosphotransferase (rxn00097), EC 2.7.4.3
   ATP + AMP ⇌ 2 ADP  (cytosol)

5. Urea amidohydrolase (rxn00101), EC 3.5.1.5
   H2O + 2 H+ + Urea → CO2 + 2 NH3  (cytosol)

6. ATP:carbamate phosphotransferase (rxn00114), EC 2.7.2.2
   ATP + CO2 + NH3 ⇌ ADP + H+ + Carbamoylphosphate  (cytosol)

7. AMP phosphoribohydrolase (rxn00131), EC 3.2.2.4
   H2O + AMP ⇌ ribose-5-phosphate + Adenine  (cytosol)

8. AMP:pyrophosphate phosphoribosyltransferase (rxn00139), EC 2.4.2.7, 2.4.2.8
   PRPP + Adenine → PPi + AMP  (cytosol)

9. Adenosine:orthophosphate ribosyltransferase (rxn01138), EC 2.4.2.1
   Phosphate + H+ + Adenosine ⇌ Adenine + Ribose 1-phosphate  (cytosol)

10. Deoxyadenosine:orthophosphate ribosyltransferase (rxn01859), EC 2.4.2.1, 2.4.2.4
   Phosphate + H+ + Deoxyadenosine ⇌ Adenine + deoxyribose-1-phosphate  (cytosol)

11. Deoxyguanosine:orthophosphate ribosyltransferase (rxn01446), EC 2.4.2.1, 2.4.2.4
   Phosphate + H+ + Deoxyguanosine ⇌ Guanine + deoxyribose-1-phosphate  (cytosol)

12. GMP:pyrophosphate phosphoribosyltransferase (rxn00915), EC 2.4.2.7, 2.4.2.8, 2.4.2.22
   PRPP + Guanine → PPi + GMP  (cytosol)

13. ATP:(d)GMP phosphotransferase (rxn00239), EC 2.7.4.8
   ATP + GMP ⇌ ADP + GDP  (cytosol)

14. Guanosine 5'-monophosphate phosphohydrolase (rxn00913), EC 3.1.3.5, 3.1.3.5
   H2O + GMP → Phosphate + H+ + Guanosine  (cytosol)

15. guanosine:orthophosphate ribosyltransferase (rxn01548), EC 2.4.2.1, 2.4.2.15
   Phosphate + H+ + Guanosine ⇌ Guanine + Ribose 1-phosphate  (cytosol)

16. Guanine aminohydrolase (rxn01225), EC 3.5.4.3
   H2O + H+ + Guanine → NH3 + XAN  (cytosol)

17. XMP:pyrophosphate phosphoribosyltransferase (rxn01544), EC 2.4.2.22, 2.4.2.8
   PRPP + XAN → PPi + XMP  (cytosol)

18. IMP:NAD+ oxidoreductase (rxn00834), EC 1.1.1.205
   H2O + NAD + IMP ⇌ NADH + H+ + XMP  (cytosol)

19. Xanthosine-5'-phosphate:ammonia ligase (AMP-forming) (rxn00916), EC 6.3.4.1, 6.3.5.2
   ATP + NH3 + XMP ⇌ PPi + AMP + H+ + GMP  (cytosol)

20. Xanthosine-5'-phosphate:L-glutamine amido-ligase (AMP-forming) (rxn00917), EC 6.3.5.2
   H2O + ATP + L-Glutamine + XMP → PPi + AMP + L-Glutamate + H+ + GMP  (cytosol)

21. Xanthosine 5'-phosphate phosphohydrolase (rxn01961), EC 3.1.3.5, 3.1.3.5
   H2O + XMP → Phosphate + H+ + Xanthosine  (cytosol)

22. Xanthosine:orthophosphate ribosyltransferase (rxn01649), EC 2.4.2.1
   Phosphate + H+ + Xanthosine ⇌ XAN + Ribose 1-phosphate  (cytosol)

23. inosine:orthophosphate ribosyltransferase (rxn01358), EC 2.4.2.1, 2.4.2.15
   Phosphate + H+ + Inosine ⇌ HYXN + Ribose 1-phosphate  (cytosol)

24. IMP:pyrophosphate phosphoribosyltransferase (rxn00836), EC 2.4.2.8
   PRPP + HYXN → PPi + IMP  (cytosol)

25. Inosine 5'-monophosphate phosphohydrolase (rxn00831), EC 3.1.3.5, 3.1.3.5
   H2O + IMP → Phosphate + H+ + Inosine  (cytosol)

26. IMP 1,2-hydrolase (decyclizing) (rxn00832), EC 3.5.4.10
   H2O + IMP ⇌ FAICAR  (cytosol)

27. IMP:L-aspartate ligase (GDP-forming) (rxn00838), EC 6.3.4.4
   GTP + L-Aspartate + IMP ⇌ Phosphate + GDP + 2 H+ + Adenylosuccinate  (cytosol)

28. N6-(1,2-Dicarboxyethyl)AMP AMP-lyase (rxn00800), EC 4.3.2.2
   Adenylosuccinate ⇌ AMP + Fumarate  (cytosol)

29. 1-(5'-Phosphoribosyl)-5-amino-4-(N-succinocarboxamide)-imidazole (rxn03136), EC 4.3.2.2
   SAICAR ⇌ Fumarate + AICAR  (cytosol)

30. 10-Formyltetrahydrofolate:5'-phosphoribosyl-5-amino-4- (rxn03137), EC 2.1.2.3
   10-Formyltetrahydrofolate + AICAR → Tetrahydrofolate + FAICAR  (cytosol)

31. Deoxyinosine:orthophosphate ribosyltransferase (rxn01985), EC 2.4.2.1, 2.4.2.4
   Phosphate + H+ + Deoxyinosine ⇌ HYXN + deoxyribose-1-phosphate  (cytosol)

32. Adenosine 5'-monophosphate phosphohydrolase (rxn00132), EC 3.1.3.5, 3.1.3.5
   H2O + AMP → Phosphate + H+ + Adenosine  (cytosol)

33. Adenosine aminohydrolase (rxn01137), EC 3.5.4.4
   H2O + H+ + Adenosine → NH3 + Inosine  (cytosol)

34. P1,P4-Bis(5'-adenosyl) tetraphosphate nucleotidohydrolase (rxn00133), EC 3.6.1.17
   H2O + AppppA → ATP + AMP  (cytosol)

35. ATP:nucleoside-diphosphate phosphatransferase (rxn00237), EC 2.7.4.6
   ATP + GDP ⇌ ADP + GTP  (cytosol)

36. ATP:nucleoside-diphosphate phosphatransferase (rxn00238), EC 2.7.4.6
   ATP + NDP ⇌ ADP + NTP  (cytosol)

37. Guanosine 5'-triphosphate pyrophosphohydrolase (rxn00301), EC 3.6.1.8, 3.6.1.19
   H2O + GTP → PPi + GMP  (cytosol)

38. ATP:GTP 3'-pyrophosphotransferase (rxn00303), EC 2.7.6.5
   ATP + GTP → AMP + Guanosine 5'-triphosphate,3'-diphosphate  (cytosol)

39. Guanosine 3'-diphosphate 5'-triphosphate 5'-phosphohydrolase (rxn02449), EC 3.6.1.11, 3.6.1.40
   H2O + Guanosine 5'-triphosphate,3'-diphosphate → Phosphate + H+ + Guanosine 3',5'-bis(diphosphate)  (cytosol)

40. GTP:pyruvate O2-phosphotransferase (rxn00304), EC 2.7.1.40
   GDP + Phosphoenolpyruvate → Pyruvate + GTP  (cytosol)

41. GTP pyrophosphate-lyase (cyclizing) (rxn00307), EC 4.6.1.1, 4.6.1.2
   GTP → PPi + cGMP  (cytosol)

42. Guanosine 3',5'-cyclic phosphate 5'-nucleotidohydrolase (rxn00920), EC 3.1.4.17, 3.1.4.35
   H2O + cGMP → GMP  (cytosol)

43. ATP:sulfate adenylyltransferase (rxn00379), EC 2.7.7.4
   ATP + Sulfate + H+ → PPi + APS  (cytosol)

44. ATP:adenylylsulfate 3'-phosphotransferase (rxn00361), EC 2.7.1.25
   ATP + APS → ADP + 3-phosphoadenylylsulfate  (cytosol)

45. ATP:nucleoside-diphosphate phosphatransferase (rxn00515), EC 2.7.4.6
   ATP + IDP ⇌ ADP + ITP  (cytosol)

46. Inosine 5'-triphosphate pyrophosphohydrolase (rxn00514), EC 3.6.1.8, 3.6.1.19
   H2O + ITP → PPi + IMP  (cytosol)

47. ADPribose ribophosphohydrolase (rxn00775), EC 3.6.1.13
   H2O + ADPribose → AMP + ribose-5-phosphate  (cytosol)

48. 5-Phosphoribosylamine:pyrophosphate phosphoribosyltransferase (rxn00790), EC 2.4.2.14
   H2O + L-Glutamine + PRPP → PPi + L-Glutamate + 5-Phosphoribosylamine  (cytosol)

49. 5-Phospho-D-ribosylamine:glycine ligase (ADP-forming) (rxn02895), EC 6.3.4.13
   ATP + Glycine + 5-Phosphoribosylamine → ADP + Phosphate + H+ + GAR  (cytosol)

50. 10-Formyltetrahydrofolate:5'-phosphoribosylglycinamide (rxn03004), EC 2.1.2.2
   10-Formyltetrahydrofolate + GAR → H+ + Tetrahydrofolate + N-Formyl-GAR  (cytosol)

51. 5'-Phosphoribosylformylglycinamide:L-glutamine amido-ligase (rxn03084), EC 6.3.5.3
   H2O + ATP + L-Glutamine + N-Formyl-GAR → ADP + Phosphate + L-Glutamate + H+ + 5'-Phosphoribosylformylglycinamidine  (cytosol)

52. 2-(Formamido)-N1-(5-phosphoribosyl)acetamidine cyclo-ligase (rxn02937), EC 6.3.3.1
   ATP + 5'-Phosphoribosylformylglycinamidine ⇌ ADP + Phosphate + H+ + AIR  (cytosol)

53. 5-amino-1-(5-phospho-D-ribosyl)imidazole:carbon-dioxide ligase (rxn05114), EC 6.3.4.18
   ATP + H2CO3 + AIR → ADP + Phosphate + 2 H+ + 5-phosphoribosyl-5-carboxyaminoimidazole  (cytosol)

54. P1,P4-Bis(5'-nucleosyl)-tetraphosphate nucleotidohydrolase (rxn00918), EC 3.6.1.17
   H2O + GppppG → GTP + GMP  (cytosol)

55. Deoxyadenosine aminohydrolase (rxn01858), EC 3.5.4.4
   H2O + H+ + Deoxyadenosine → NH3 + Deoxyinosine  (cytosol)

56. P1,P4-Bis(5'-nucleosyl)-tetraphosphate nucleotidohydrolase (rxn02020), EC 3.6.1.17
   H2O + XppppX → XMP + XTP  (cytosol)

57. XTP pyrophosphohydrolase (rxn01962), EC 3.6.1.19
   H2O + XTP → PPi + XMP  (cytosol)

58. ATP:nucleoside-diphosphate phosphatransferase (rxn02517), EC 2.7.4.6
   ATP + dIDP ⇌ ADP + dITP  (cytosol)

59. 2'-Deoxyinosine-5'-triphosphate pyrophosphohydrolase (rxn02518), EC 3.6.1.19
   H2O + dITP → PPi + dIMP  (cytosol)

60. 2',3'-Cyclic AMP 3'-nucleotidohydrolase (rxn02521), EC 3.1.4.16
   H2O + 2',3'-Cyclic AMP → 3'-AMP  (cytosol)

61. 3'-Adenosine monophosphate phosphohydrolase (rxn01139), EC 3.1.3.6
   H2O + 3'-AMP → Phosphate + H+ + Adenosine  (cytosol)

62. 1-(5'-Phosphoribosyl)-5-amino-4-imidazolecarboxamide:pyrophosphate (rxn03039), EC 2.4.2.7
   PRPP + 5-Amino-4-imidazolecarboxyamide → PPi + AICAR  (cytosol)

63. 1-(5-Phosphoribosyl)-5-amino-4-carboxyimidazole:L-aspartate ligase (rxn03147), EC 6.3.2.6
   ATP + L-Aspartate + 5'-Phosphoribosyl-4-carboxy-5-aminoimidazole → ADP + Phosphate + 2 H+ + SAICAR  (cytosol)

64. 2',3'-Cyclic GMP 3'-nucleotidohydrolase (rxn03483), EC 3.1.4.16
   H2O + 2',3'-Cyclic GMP → Gp  (cytosol)

65. Guanosine 3'-phosphate phosphohydrolase (rxn01549), EC 3.1.3.6
   H2O + Gp → Phosphate + H+ + Guanosine  (cytosol)

66. 5-carboxyamino-1-(5-phospho-D-ribosyl)imidazole carboxymutase (rxn05115), EC 5.4.99.18
   5'-Phosphoribosyl-4-carboxy-5-aminoimidazole → H+ + 5-phosphoribosyl-5-carboxyaminoimidazole  (cytosol)

67. Ribonucleotide reductase: GTP (rxn05234), EC 1.17.4.2
   GTP + trdrd → H2O + dGTP + trdox  (cytosol)

68. 2'-Deoxyguanosine 5'-triphosphate pyrophosphohydrolase (rxn01351), EC 3.6.1.19
   H2O + dGTP → PPi + dGMP  (cytosol)

69. 2'-Deoxyguanosine 5'-monophosphate phosphohydrolase (rxn01445), EC 3.1.3.5, 3.1.3.5
   H2O + dGMP → Phosphate + H+ + Deoxyguanosine  (cytosol)

70. dGTP triphosphohydrolase (rxn01352), EC 3.1.5.1
   H+ + Deoxyguanosine + Triphosphate → H2O + dGTP  (cytosol)

71. ATP:nucleoside-diphosphate phosphatransferase (rxn01353), EC 2.7.4.6
   ATP + dGDP ⇌ ADP + dGTP  (cytosol)

72. ATP:(d)GMP phosphotransferase (rxn01509), EC 2.7.4.12, 2.7.4.8
   ATP + dGMP ⇌ ADP + dGDP  (cytosol)

73. dATP:pyruvate O2-phosphotransferase (rxn01354), EC 2.7.1.40
   Phosphoenolpyruvate + dGDP → Pyruvate + dGTP  (cytosol)